Organism: Aeromonas dhakensis. Proteins placed by automatic annotation (unreviewed entries).

Member: glutathione gamma-glutamate hydrolase (EC 3.4.19.13); gamma-glutamyltransferase (EC 2.3.2.2). Genes: HMPREF1171_02194 (K1JMK9)
  an S-substituted glutathione + H2O = an S-substituted L-cysteinylglycine + L-glutamate [RHEA:59468]
  glutathione + H2O = L-cysteinylglycine + L-glutamate [RHEA:28807]
  an N-terminal (5-L-glutamyl)-[peptide] + an alpha-amino acid = 5-L-glutamyl amino acid + an N-terminal L-alpha-aminoacyl-[peptide] [RHEA:23904]

Pathway: glutathione metabolism (sulfur metabolism) in Aeromonas dhakensis.
